A6IPZ8
Organism: Rattus norvegicus (translated from human by orthology)
Evidence: text mining, prediction, high-throughput screens or automatic expansion of pathway diagrams; not curated as such by hand
Identifier: A6IPZ8

Text-mined or predicted regulation:
1. Cdk2 acts on A6IPZ8 [NetworKIN; PMID 17570479]
2. D4A5V8 acts on A6IPZ8 [NetworKIN; PMID 17570479]
3. Gsk3b acts on A6IPZ8 [NetworKIN; PMID 17570479]
4. Prkcb (Protein kinase C beta type) acts on A6IPZ8 [NetworKIN; PMID 17570479]
5. Transcription factors without a cited paper, each regulates transcription of A6IPZ8: A0A8I5ZMQ8, Cebpb, Max, Myc, Rad21, Smc3, Tfap2a, Tfap2c [ENCODE-distal]; Fos, Foxa1, Hnf4a [PAZAR, DoRothEA confidence D]